Chorismate biosynthesis in Mycolicibacterium aromaticivorans JS19b1 = JCM 16368

Class: Metabolic intermediate biosynthesis. Proteins placed by automatic annotation (unreviewed entries).

Sub-pathway: chorismate from D-erythrose 4-phosphate and phosphoenolpyruvate
Step 1 of 7: 3-deoxy-7-phosphoheptulonate synthase (EC 2.5.1.54). Genes: Y900_023425 (A0A064CSN6)
  D-erythrose 4-phosphate + phosphoenolpyruvate + H2O = 7-phospho-2-dehydro-3-deoxy-D-arabino-heptonate + phosphate [RHEA:14717]
Step 2 of 7: 3-dehydroquinate synthase (EC 4.2.3.4). Genes: aroB (Y900_001290, A0A064CB81)
  7-phospho-2-dehydro-3-deoxy-D-arabino-heptonate = 3-dehydroquinate + phosphate [RHEA:21968]
Step 3 of 7: 3-dehydroquinate dehydratase (EC 4.2.1.10). Genes: aroQ (Y900_001285, A0A064CAC8)
  3-dehydroquinate = 3-dehydroshikimate + H2O [RHEA:21096]
Step 4 of 7: shikimate dehydrogenase (NADP(+)) (EC 1.1.1.25). Genes: Y900_001350 (A0A064CFS5)
  shikimate + NADP(+) = 3-dehydroshikimate + NADPH + H(+) [RHEA:17737]
Step 5 of 7: shikimate kinase (EC 2.7.1.71). Genes: aroK (Y900_001295, A0A064CD40)
  shikimate + ATP = 3-phosphoshikimate + ADP + H(+) [RHEA:13121]
Step 6 of 7: 3-phosphoshikimate 1-carboxyvinyltransferase (EC 2.5.1.19). Genes: aroA (Y900_006270, A0A064CD46)
  3-phosphoshikimate + phosphoenolpyruvate = 5-O-(1-carboxyvinyl)-3-phosphoshikimate + phosphate [RHEA:21256]
Step 7 of 7: chorismate synthase (EC 4.2.3.5). Genes: aroC (Y900_001300, A0A064CFR5)
  5-O-(1-carboxyvinyl)-3-phosphoshikimate = chorismate + phosphate [RHEA:21020]
